Organism: Tripterygium wilfordii
Source: MapMan bin assignment (PLAZA 5.0)

Genes assigned to this bin (3):
- TWI53G1371
- TWI74G0300
- TWI79G0898

MapMan bin: External stimuli response > light > UV-A/blue light > cryptochrome-mediated photoperception > cryptochrome-signalling inhibitor (BIC)
Identifier: 26.1.2.1.3
Parent bin: External stimuli response > light > UV-A/blue light > cryptochrome-mediated photoperception
